L-histidine biosynthesis in Natronolimnohabitans innermongolicus JCM 12255

Class: Amino-acid biosynthesis. Proteins placed by automatic annotation (unreviewed entries).

Sub-pathway: L-histidine from 5-phospho-alpha-D-ribose 1-diphosphate
Step 1 of 9: ATP phosphoribosyltransferase (EC 2.4.2.17). Genes: hisG (C493_11857, L9X0T7)
  1-(5-phospho-beta-D-ribosyl)-ATP + diphosphate = 5-phospho-alpha-D-ribose 1-diphosphate + ATP [RHEA:18473]
Step 2 of 9: phosphoribosyl-ATP diphosphatase (EC 3.6.1.31). Genes: hisE (C493_13013, L9WXR7)
  1-(5-phospho-beta-D-ribosyl)-ATP + H2O = 1-(5-phospho-beta-D-ribosyl)-5'-AMP + diphosphate + H(+) [RHEA:22828]
Step 3 of 9: phosphoribosyl-AMP cyclohydrolase (EC 3.5.4.19). Genes: hisI (C493_11277, L9X274)
  1-(5-phospho-beta-D-ribosyl)-5'-AMP + H2O = 1-(5-phospho-beta-D-ribosyl)-5-[(5-phospho-beta-D-ribosylamino)methylideneamino]imidazole-4-carboxamide [RHEA:20049]
Step 4 of 9: 1-(5-phosphoribosyl)-5-[(5-phosphoribosylamino)methylideneamino]imidazole-4-carboxamide isomerase (EC 5.3.1.16). Genes: hisA (C493_11962, L9X0A9)
  1-(5-phospho-beta-D-ribosyl)-5-[(5-phospho-beta-D-ribosylamino)methylideneamino]imidazole-4-carboxamide = 5-[(5-phospho-1-deoxy-D-ribulos-1-ylimino)methylamino]-1-(5-phospho-beta-D-ribosyl)imidazole-4-carboxamide [RHEA:15469]
Step 5 of 9: imidazole glycerol-phosphate synthase (EC 4.3.2.10). Genes: hisF (C493_00460, L9XKZ7)
  5-[(5-phospho-1-deoxy-D-ribulos-1-ylimino)methylamino]-1-(5-phospho-beta-D-ribosyl)imidazole-4-carboxamide + L-glutamine = D-erythro-1-(imidazol-4-yl)glycerol 3-phosphate + 5-amino-1-(5-phospho-beta-D-ribosyl)imidazole-4-carboxamide + L-glutamate + H(+) [RHEA:24793]
Step 5 of 9: imidazole glycerol-phosphate synthase (EC 4.3.2.10); glutaminase (EC 3.5.1.2). Genes: hisH (C493_14698, L9WY47)
  5-[(5-phospho-1-deoxy-D-ribulos-1-ylimino)methylamino]-1-(5-phospho-beta-D-ribosyl)imidazole-4-carboxamide + L-glutamine = D-erythro-1-(imidazol-4-yl)glycerol 3-phosphate + 5-amino-1-(5-phospho-beta-D-ribosyl)imidazole-4-carboxamide + L-glutamate + H(+) [RHEA:24793]
  L-glutamine + H2O = L-glutamate + NH4(+) [RHEA:15889]
Step 6 of 9: imidazoleglycerol-phosphate dehydratase (EC 4.2.1.19). Genes: hisB (C493_11947, L9X000)
  D-erythro-1-(imidazol-4-yl)glycerol 3-phosphate = 3-(imidazol-4-yl)-2-oxopropyl phosphate + H2O [RHEA:11040]
Step 7 of 9: histidinol-phosphate transaminase (EC 2.6.1.9). Genes: hisC (C493_07811, L9X6E6)
  L-histidinol phosphate + 2-oxoglutarate = 3-(imidazol-4-yl)-2-oxopropyl phosphate + L-glutamate [RHEA:23744]
Step 8 of 9: histidinol-phosphatase (EC 3.1.3.15). Genes: C493_14178 (L9WUM0)
  L-histidinol phosphate + H2O = L-histidinol + phosphate [RHEA:14465]
